Organism: Fragaria vesca
Source: MapMan bin assignment (PLAZA 5.0)

Genes assigned to this bin (4):
FvH4_2g23050, FvH4_4g00030, FvH4_4g00040, FvH4_4g01061

MapMan bin: Coenzyme metabolism > chlorophyll metabolism > chlorophyll catabolism > chlorophyllase (CLH)
Identifier: 7.13.2.1
Parent bin: Coenzyme metabolism > chlorophyll metabolism > chlorophyll catabolism
